S-adenosylmethioninamine biosynthesis in Aspergillus avenaceus

Class: Amine and polyamine biosynthesis. Proteins placed by automatic annotation (unreviewed entries).

Other members. Genes: BDV25DRAFT_134339 (A0A5N6TF01)
